GnRH signaling pathway - Pygoscelis adeliae (Adelie penguin)
KEGG pathway padl04912
Organism: Pygoscelis adeliae (Adelie penguin) (Eukaryotes > Animals > Birds > other Neoaves)
Projected from a reference pathway through KEGG orthologs, so not all of it need apply to this organism.
Only part of this genome's gene assignments is listed here.
Class: Organismal Systems > Endocrine system

## Interactions and regulation (reference wiring, genes placed by orthology)
  GNRH1 activates GNRHR.
  GNRHR activates GNAS and GNAQ/GNA11.
  GNAS activates ADCY1 group (ADCY1, ADCY2, ADCY5, ADCY7, ADCY8, ADCY9).
  ADCY1 group is linked to PRKACB via 3',5'-Cyclic AMP.
  PRKACB activates ATF4 by phosphorylation.
  GNAQ/GNA11 activates PLCB4/PLCB1/PLCB2.
  PLCB4/PLCB1/PLCB2 is linked to ITPR1/ITPR2/ITPR3 via D-myo-Inositol 1,4,5-trisphosphate.
  PLCB4/PLCB1/PLCB2 is linked to PRKCA/PRKCB/PRKCD via Diacylglycerol.
  ITPR1/ITPR2/ITPR3 is linked to CALM1 group (CALM1, CALM2, CALML4, 103922825 [CALM]) via Calcium cation.
  CALM1 group activates CAMK2G/CAMK2A/CAMK2D.
  PRKCA/PRKCB/PRKCD acts indirectly on MAP3K1 group (MAP3K1, MAP3K2, MAP3K3, MAP3K4, 103924744 [MAP3K3]), PLA2G4F group (PLA2G4F, PLA2G4C, PLA2G4A, 103912808 [PLA2G4], 103912809 [PLA2G4], 103912844 [PLA2G4], 103912845 [PLA2G4], 103912846 [PLA2G4], 103912848 [PLA2G4], 103912850 [PLA2G4]), PLD1 and SRC.
  PRKCA/PRKCB/PRKCD activates RAF1 by phosphorylation.
  MAP3K1 group activates MAP2K3/MAP2K6 by phosphorylation.
  MAP2K3/MAP2K6 activates MAPK12 group (MAPK12, MAPK11, MAPK13, MAPK14) by phosphorylation.
  SRC acts indirectly on CDC42.
  SRC activates EGFR by phosphorylation.
  SRC indirectly activates HRAS/KRAS/NRAS.
  CDC42 acts indirectly on MAP3K1.
  MAP3K1 activates MAP2K4 by phosphorylation.
  MAP2K4 activates MAPK8/MAPK9/MAPK10 by phosphorylation.
  MAPK8/MAPK9/MAPK10 activates JUN by phosphorylation.
  EGFR activates GRB2.
  GRB2 activates SOS2/SOS1.
  SOS2/SOS1 activates HRAS/KRAS/NRAS.
  HRAS/KRAS/NRAS activates RAF1.
  RAF1 activates MAP2K1/MAP2K2 by phosphorylation.
  MAP2K1/MAP2K2 activates MAPK1 by phosphorylation.
  MAPK1 activates EGR1 by phosphorylation.
  MMP2 activates HBEGF.
  HBEGF activates EGFR.

## Genes
  PLD1 (103924963): phospholipase D1 [K01115; EC 3.1.4.4]
  MMP2 (103914183): 72 kDa type IV collagenase [K01398; EC 3.4.24.24]
  CALM1 (103912997): LOW QUALITY PROTEIN: calmodulin [K02183]
  CALM2 (103914306): calmodulin [K02183]
  CALML4 (103914806): calmodulin-like protein 4 [K02183]
  103922825: calmodulin, striated muscle [K02183]
  PRKCA (103916720): protein kinase C alpha type [K02677; EC 2.7.11.13]
  HRAS (103916453): GTPase HRas [K02833]
  SOS2 (103914918): son of sevenless homolog 2 [K03099]
  SOS1 (103925086): son of sevenless homolog 1 [K03099]
  GNRHR (103914819): gonadotropin-releasing hormone receptor [K04280]
  PRKACB (103925217): cAMP-dependent protein kinase catalytic subunit beta [K04345; EC 2.7.11.11]
  EGFR (103914859): epidermal growth factor receptor [K04361; EC 2.7.10.1]
  GRB2 (103916707): growth factor receptor-bound protein 2 [K04364]
  RAF1 (103915210): RAF proto-oncogene serine/threonine-protein kinase isoform X1 [K04366; EC 2.7.11.1]
  MAP2K1 (103914812): dual specificity mitogen-activated protein kinase kinase 1 [K04368; EC 2.7.12.2]
  MAP2K2 (103916484): dual specificity mitogen-activated protein kinase kinase 2 [K04369; EC 2.7.12.2]
  MAPK1 (103922585): LOW QUALITY PROTEIN: mitogen-activated protein kinase 1 [K04371; EC 2.7.11.24]
  ATF4 (103915003): cyclic AMP-dependent transcription factor ATF-4 [K04374]
  CDC42 (103925407): cell division control protein 42 homolog isoform X1 [K04393]
  MAP3K1 (103919424): mitogen-activated protein kinase kinase kinase 1 [K04416; EC 2.7.11.25]
  MAP3K2 (103916532): mitogen-activated protein kinase kinase kinase 2 [K04420; EC 2.7.11.25]
  MAP3K3 (103913871): mitogen-activated protein kinase kinase kinase 3 [K04421; EC 2.7.11.25]
  103924744: mitogen-activated protein kinase kinase kinase 3-like [K04421; EC 2.7.11.25]
  MAP3K4 (103914152): mitogen-activated protein kinase kinase kinase 4 [K04428; EC 2.7.11.25]
  MAP2K4 (103925347): dual specificity mitogen-activated protein kinase kinase 4 [K04430; EC 2.7.12.2]
  MAP2K3 (103918788): dual specificity mitogen-activated protein kinase kinase 3 [K04432; EC 2.7.12.2]
  MAP2K6 (103916640): LOW QUALITY PROTEIN: dual specificity mitogen-activated protein kinase kinase 6 [K04433; EC 2.7.12.2]
  MAPK8 (103913739): mitogen-activated protein kinase 8 isoform X1 [K04440; EC 2.7.11.24]
  MAPK9 (103915758): mitogen-activated protein kinase 9 isoform X1 [K04440; EC 2.7.11.24]
  MAPK10 (103918603): mitogen-activated protein kinase 10 isoform X1 [K04440; EC 2.7.11.24]
  MAPK12 (103923636): mitogen-activated protein kinase 12 [K04441; EC 2.7.11.24]
  MAPK11 (103923637): mitogen-activated protein kinase 11 [K04441; EC 2.7.11.24]
  MAPK13 (103925940): mitogen-activated protein kinase 13 [K04441; EC 2.7.11.24]
  MAPK14 (103925963): mitogen-activated protein kinase 14 [K04441; EC 2.7.11.24]
  JUN (103913320): transcription factor AP-1 [K04448]
  CAMK2G (103915611): calcium/calmodulin-dependent protein kinase type II subunit gamma [K04515; EC 2.7.11.17]
  CAMK2A (103915821): calcium/calmodulin-dependent protein kinase type II subunit alpha [K04515; EC 2.7.11.17]
  CAMK2D (103926125): calcium/calmodulin-dependent protein kinase type II subunit delta [K04515; EC 2.7.11.17]
  GNAS (103919293): guanine nucleotide-binding protein G(s) subunit alpha isoform X1 [K04632]
  GNAQ (103920383): guanine nucleotide-binding protein G(q) subunit alpha [K04634]
  GNA11 (103923466): guanine nucleotide-binding protein subunit alpha-11 [K04635]
  CACNA1C (103924366): voltage-dependent calcium channel L type alpha-1C [K04850]
  CACNA1D (103925489): voltage-dependent calcium channel L type alpha-1D [K04851]
  CACNA1S (103913818): voltage-dependent calcium channel L type alpha-1S [K04857]
  ITPR1 (103922482): inositol 1,4,5-trisphosphate receptor type 1 [K04958]
  ITPR2 (103924320): inositol 1,4,5-trisphosphate receptor type 2 [K04959]
  ITPR3 (103919873): inositol 1,4,5-trisphosphate receptor type 3 [K04960]
  FSHB (103925748): follitropin subunit beta [K05250]
  GNRH1 (103913092): gonadotropin-releasing hormone [K05252]
  SRC (103912412): proto-oncogene tyrosine-protein kinase Src [K05704; EC 2.7.10.2]
  PLCB4 (103913124): 1-phosphatidylinositol 4,5-bisphosphate phosphodiesterase beta-4 isoform X1 [K05858; EC 3.1.4.11]
  PLCB1 (103913125): 1-phosphatidylinositol 4,5-bisphosphate phosphodiesterase beta-1 [K05858; EC 3.1.4.11]
  PLCB2 (103924964): 1-phosphatidylinositol 4,5-bisphosphate phosphodiesterase beta-2 isoform X1 [K05858; EC 3.1.4.11]
  PRKCD (103915063): protein kinase C delta type isoform X1 [K06068; EC 2.7.11.13]
  KRAS (103924322): GTPase KRas isoform X1 [K07827]
  NRAS (103923578): GTPase NRas [K07828]
  ADCY1 (103916246): adenylate cyclase type 1 [K08041; EC 4.6.1.1]
  ADCY2 (103915154): adenylate cyclase type 2 [K08042; EC 4.6.1.1]
  ADCY5 (103919638): LOW QUALITY PROTEIN: adenylate cyclase type 5 [K08045; EC 4.6.1.1]
  ADCY7 (103913801): adenylate cyclase type 7 [K08047; EC 4.6.1.1]
  ADCY8 (103916382): LOW QUALITY PROTEIN: adenylate cyclase type 8 [K08048; EC 4.6.1.1]
  ADCY9 (103917604): adenylate cyclase type 9 [K08049; EC 4.6.1.1]
  CGA (103924571): glycoprotein hormones alpha chain [K08522]
  HBEGF (103915467): heparin-binding EGF-like growth factor [K08523]
  EGR1 (103923173): early growth response protein 1 [K09203]
  PLA2G4F (103912806): LOW QUALITY PROTEIN: cytosolic phospholipase A2 zeta [K16342; EC 3.1.1.4]
  103912808: cytosolic phospholipase A2 epsilon-like [K16342; EC 3.1.1.4]
  103912809: cytosolic phospholipase A2 epsilon-like [K16342; EC 3.1.1.4]
  103912844: cytosolic phospholipase A2 epsilon-like [K16342; EC 3.1.1.4]
  103912845: cytosolic phospholipase A2 epsilon-like [K16342; EC 3.1.1.4]
  103912846: cytosolic phospholipase A2 epsilon-like [K16342; EC 3.1.1.4]
  103912848: cytosolic phospholipase A2 epsilon-like [K16342; EC 3.1.1.4]
  103912850: cytosolic phospholipase A2 beta-like [K16342; EC 3.1.1.4]
  PLA2G4C (103917382): LOW QUALITY PROTEIN: cytosolic phospholipase A2 gamma [K16342; EC 3.1.1.4]
  PLA2G4A (103922181): cytosolic phospholipase A2 [K16342; EC 3.1.1.4]
  PRKCB (103921911): LOW QUALITY PROTEIN: protein kinase C beta type [K19662; EC 2.7.11.13]
